MapMan bin: Solute transport > carrier-mediated transport > APC superfamily > APC family > cationic amino acid transporter (CAT)
Species: Arabidopsis thaliana
Database: MapMan bin assignment (MapMan store resource 532)
Identifier: 24.2.3.5.2
Parent bin: Solute transport > carrier-mediated transport > APC superfamily > APC family

Genes assigned to this bin (9):
AAT1, CAT2, CAT3, CAT4, CAT5, CAT6, CAT7, CAT8, CAT9
